A KEGG organism pathway
Organism: Fodinisporobacter ferrooxydans (Prokaryotes > Bacteria > Bacilli > Fodinisporobacter)
Genes are placed on KEGG's reference pathway by orthology. The organism may not use every step.
Only part of this genome's gene assignments is listed here.

## Reaction sequence 1
Step 1: Pimeloyl-[acyl-carrier protein] => 8-Amino-7-oxononanoate. Pimeloyl-[acyl-carrier protein] + L-Alanine <=> 8-Amino-7-oxononanoate + Acyl-carrier protein + CO2 (R10124, EC 2.3.1.47). Catalysed by 8-amino-7-oxononanoate synthase: bioF (LSG31_10760).
Step 2: New starting compound: Pimeloyl-CoA => 8-Amino-7-oxononanoate. Pimeloyl-CoA + L-Alanine <=> 8-Amino-7-oxononanoate + CoA + CO2 (R03210, EC 2.3.1.47). Catalysed by 8-amino-7-oxononanoate synthase: bioF.
Step 3: 8-Amino-7-oxononanoate => 7,8-Diaminononanoate. S-Adenosyl-L-methionine + 8-Amino-7-oxononanoate <=> S-Adenosyl-4-methylthio-2-oxobutanoate + 7,8-Diaminononanoate (R03231, EC 2.6.1.62). Catalysed by adenosylmethionine---8-amino-7-oxononanoate aminotransferase: bioA (LSG31_10770).
Step 4: 7,8-Diaminononanoate => Dethiobiotin. ATP + 7,8-Diaminononanoate + CO2 <=> ADP + Orthophosphate + Dethiobiotin (R03182, EC 6.3.3.3). Catalysed by dethiobiotin synthetase: bioD (LSG31_10765).
Step 5: Dethiobiotin => Biotin. Dethiobiotin + Sulfur donor + 2 S-Adenosyl-L-methionine + 2 e- + 2 H+ <=> Biotin + 2 L-Methionine + 2 5'-Deoxyadenosine (R01078, EC 2.8.1.6). Catalysed by biotin synthase: bioB (LSG31_22460).

## Reaction sequence 2 (genes listed for only part of it)
Step 1: Malonyl-[acyl-carrier protein] => Malonyl-[acp] methyl ester. Reaction R09543.
Step 2: Malonyl-[acp] methyl ester => 3-Ketoglutaryl-[acp] methyl ester. Malonyl-[acp] methyl ester + Malonyl-[acyl-carrier protein] <=> 3-Ketoglutaryl-[acp] methyl ester + CO2 + Acyl-carrier protein (R10115, EC 2.3.1.179). Catalysed by 3-oxoacyl-[acyl-carrier-protein] synthase II: fabF (LSG31_15065).
Step 3: 3-Ketoglutaryl-[acp] methyl ester => 3-Hydroxyglutaryl-[acp] methyl ester. 3-Ketoglutaryl-[acp] methyl ester + NADPH + H+ <=> 3-Hydroxyglutaryl-[acp] methyl ester + NADP+ (R10116, EC 1.1.1.100). Catalysed by 3-oxoacyl-[acyl-carrier protein] reductase: LSG31_13805, fabG (LSG31_13875).
Step 4: 3-Hydroxyglutaryl-[acp] methyl ester => Enoylglutaryl-[acp] methyl ester. 3-Hydroxyglutaryl-[acp] methyl ester <=> Enoylglutaryl-[acp] methyl ester + H2O (R10117, EC 4.2.1.59). Catalysed by 3-hydroxyacyl-[acyl-carrier-protein] dehydratase: fabZ (LSG31_04525).
Step 5: Enoylglutaryl-[acp] methyl ester => Glutaryl-[acp] methyl ester. Enoylglutaryl-[acp] methyl ester + NADPH + H+ <=> Glutaryl-[acp] methyl ester + NADP+ (R10118, EC 1.3.1.10). Catalysed by enoyl-[acyl-carrier protein] reductase I: fabI (LSG31_22390).
Step 6: Glutaryl-[acp] methyl ester => 3-Ketopimeloyl-[acp] methyl ester. Glutaryl-[acp] methyl ester + Malonyl-[acyl-carrier protein] <=> 3-Ketopimeloyl-[acp] methyl ester + CO2 + Acyl-carrier protein (R10119, EC 2.3.1.179). Catalysed by 3-oxoacyl-[acyl-carrier-protein] synthase II: fabF.
Step 7: 3-Ketopimeloyl-[acp] methyl ester => 3-Hydroxypimeloyl-[acp] methyl ester. 3-Ketopimeloyl-[acp] methyl ester + NADPH + H+ <=> 3-Hydroxypimeloyl-[acp] methyl ester + NADP+ (R10120, EC 1.1.1.100). Catalysed by 3-oxoacyl-[acyl-carrier protein] reductase: LSG31_13805, fabG.
Step 8: 3-Hydroxypimeloyl-[acp] methyl ester => Enoylpimeloyl-[acp] methyl ester. 3-Hydroxypimeloyl-[acp] methyl ester <=> Enoylpimeloyl-[acp] methyl ester + H2O (R10121, EC 4.2.1.59). Catalysed by 3-hydroxyacyl-[acyl-carrier-protein] dehydratase: fabZ.
Step 9: Enoylpimeloyl-[acp] methyl ester => Pimeloyl-[acyl-carrier protein] methyl ester. Enoylpimeloyl-[acp] methyl ester + NADPH + H+ <=> Pimeloyl-[acyl-carrier protein] methyl ester + NADP+ (R10122, EC 1.3.1.10). Catalysed by enoyl-[acyl-carrier protein] reductase I: fabI.
Step 10: Pimeloyl-[acyl-carrier protein] methyl ester => Pimeloyl-[acyl-carrier protein]. Reaction R09725.

## Further reactions
8-Amino-7-(carboxyamino)nonanoate => Dethiobiotin. 8-Amino-7-(carboxyamino)nonanoate + ATP <=> Dethiobiotin + ADP + Orthophosphate (R12934, EC 6.3.3.3). Catalysed by dethiobiotin synthetase: bioD.

The pathway described above: Biotin metabolism - Fodinisporobacter ferrooxydans
KEGG pathway ffe00780
Class: Metabolism > Metabolism of cofactors and vitamins

Biotin (vitamin H or vitamin B7) is the essential cofactor of biotin-dependent carboxylases, such as pyruvate carboxylase and acetyl-CoA carboxylase. Mammals cannot synthesize biotin, while in bacteria, fungi, and plants it is synthesized from pimelate thioester through different pathways. In E. coli and many organisms, pimelate thioester is derived from malonyl-ACP. The pathway starts with the methylation to malonyl-ACP methyl ester, followed by the fatty acid chain elongation cycle to form pimeloyl-ACP methyl ester, which is then demethylated to form pimeloyl-ACP. Pimeloyl-ACP is converted to biotin through the final four steps in the biotin bicyclic ring assembly, which are conserved among biotin-producing organisms. In B. subtilis, biotin is derived from pimeloyl-ACP formed by oxidative cleavage of long-chain acyl-ACPs. Some bacteria synthesize biotin from pimeloyl-CoA derived from pimelate. Biotin is covalently attached to biotin-dependent carboxylase by biotin protein ligase, also known as holocarboxylase synthase in mammals, to form an active holocarboxylase. After degradation of the biotinylated carboxylase into biocytin, it is further degraded by biotinidase to release free biotin, which is recycled in holocarboxylase synthesis. Biotin is catabolized by beta-oxidation of the valeric acid side chain or oxidation of sulfur in the heterocyclic ring.

## Modules complete in this genome
Biotin biosynthesis, pimeloyl-ACP/CoA => biotin (M00123)
